# RNA processing > RNA modification > mRNA methylation > N6-methylated AMP degradation

Organism: Utricularia gibba
Source: MapMan bin assignment (PLAZA 5.0)

RNA processing > RNA modification > mRNA methylation > N6-methylated AMP degradation > N6-methylated-AMP deaminase (MAPDA/ADAL) (1):
unitig_92.g28118

Identifier: 16.5.8.4
Parent bin: RNA processing > RNA modification > mRNA methylation
Child terms with annotated genes: RNA processing > RNA modification > mRNA methylation > N6-methylated AMP degradation > N6-methylated-AMP deaminase (MAPDA/ADAL) (1)
